# Protein homeostasis > ubiquitin-proteasome system > ubiquitin-fold protein conjugation > Cullin-based ubiquitylation complexes > CUL3-BTB E3 ubiquitin ligase complexes > BTB/POZ substrate adaptor activities > substate adaptor (NPH3)

Organism: Elaeis guineensis
Source: MapMan bin assignment (PLAZA 5.0)

Genes assigned to this bin (1):
- p5.00_sc00049_p0149

Identifier: 19.2.2.8.2.2.1
Parent bin: Protein homeostasis > ubiquitin-proteasome system > ubiquitin-fold protein conjugation > Cullin-based ubiquitylation complexes > CUL3-BTB E3 ubiquitin ligase complexes > BTB/POZ substrate adaptor activities
